Hydrogen sulfide biosynthesis in Pseudomonas eucalypticola

Class: Sulfur metabolism. Proteins placed by automatic annotation (unreviewed entries).

Sub-pathway: sulfite from sulfate
Step 1 of 3: sulfate adenylyltransferase (EC 2.7.7.4). Genes: cysD (HWQ56_24150, A0A7D5D9A2)
  sulfate + ATP + H(+) = adenosine 5'-phosphosulfate + diphosphate [RHEA:18133]
Step 1 of 3: sulfate adenylyltransferase (EC 2.7.7.4); adenylyl-sulfate kinase (EC 2.7.1.25). Genes: cysN (HWQ56_24145, A0A7D5DAB2)
  sulfate + ATP + H(+) = adenosine 5'-phosphosulfate + diphosphate [RHEA:18133]
  adenosine 5'-phosphosulfate + ATP = 3'-phosphoadenylyl sulfate + ADP + H(+) [RHEA:24152]
Step 2 of 3: adenylyl-sulfate kinase (EC 2.7.1.25). Genes: cysC (HWQ56_02570, A0A7D5H356)
  adenosine 5'-phosphosulfate + ATP = 3'-phosphoadenylyl sulfate + ADP + H(+) [RHEA:24152]
